Amino acids and related molecules in Lentisphaera araneosa HTCC2155
Subsystem of EMBL GEMs Lentisphaera araneosa HTCC2155, a genome-scale metabolic model of Lentisphaera araneosa HTCC2155. It holds 8 reactions and 6 genes.
The model file names no subsystems; reactions are grouped by the subsystem or pathway that their identifiers have in BiGG, VMH, KEGG or MetaCyc, so a group may be only a fragment of its pathway.

- L-Glutamine + 5-[(5-phospho-1-deoxyribulos-1-ylamino)methylideneamino]-1-(5-phosphoribosyl)imidazole-4-carboxamide → 5-Amino-1-(5-Phospho-D-ribosyl)imidazole-4-carboxamide + D-erythro-1-(Imidazol-4-yl)glycerol 3-phosphate + L-Glutamate + 2 H+ in the cytosol. Imidazole glycerol 3 phosphate synthase (EC 2.4.2.-, 4.1.3.-, 4.3.2.), encoded by WP_007279077.1.
- D-erythro-1-(Imidazol-4-yl)glycerol 3-phosphate + H+ → H2O + 3-(Imidazol-4-yl)-2-oxopropyl phosphate in the cytosol. Imidazoleglycerol phosphate dehydratase (EC 4.2.1.19), encoded by WP_007279755.1.
- L-Glutamate + 3-(Imidazol-4-yl)-2-oxopropyl phosphate → 2-Oxoglutarate + H+ + L-Histidinol phosphate in the cytosol. Histidinol phosphate transaminase (EC 2.6.1.9), encoded by WP_007276812.1.
- N2-Acetyl-L-ornithine + L-Glutamate ⇌ N-Acetyl-L-glutamate + L Ornithine in the cytosol. Ornithine transacetylase (EC 2.3.1.35), encoded by WP_007277373.1.
- Carbamoyl phosphate + L Ornithine ⇌ L-Citrulline + H+ + Phosphate in the cytosol. Ornithine carbamoyltransferase (EC 2.1.3.3), encoded by WP_007278584.1.
- H2O + S-Ribosyl-L-homocysteine → L-Homocysteine + D-Ribose in the cytosol. 5 deoxyribos 5 ylhomocysteinase (EC 4.4.1.21), no gene assigned.
- Reduced thioredoxin + L Methionine S oxide → H2O + L-Methionine + Oxidized thioredoxin in the cytosol. L methionine S oxide reductase  trdrd (EC 1.8.4.13, 1.8.4.14), encoded by WP_007277465.1.
- Hydrogen peroxide + L-Methionine → H2O + L Methionine S oxide in the cytosol. L methionine S oxide reductase  H2O2, encoded by WP_007277465.1.